Organism: Brassica oleracea
Source: MapMan bin assignment (PLAZA 5.0)

Genes assigned to this bin (1):
- BolC4t23829H

MapMan bin: Multi-process regulation > Rop-GTPase regulatory system > GTPase interactive protein kinase (NCRK)
Identifier: 27.4.6
Parent bin: Multi-process regulation > Rop-GTPase regulatory system
